Glutamine biosynthesis in Streptococcus pneumoniae TIGR4 ATCC BAA-334

Genome GCF_000006885.1 (Bacilli); 2 of 6 orthologous groups present.

- GdhA, Glutamate dehydrogenase (COG0334; EC 1.4.1.2;EC 1.4.1.4): SP_RS06400 (WP_000199560.1, 448 aa)
- GlnA, Glutamine synthetase (COG0174; EC 6.3.1.2): SP_RS02470 (WP_001122904.1, 448 aa)
Not found in this genome: GltB1 (COG0067), GltB2 (COG0069), GltB3 (COG0070), GltD (COG0493)
